Platinum drug resistance - Vulpes lagopus (Arctic fox)
KEGG pathway vlg01524
Organism: Vulpes lagopus (Arctic fox) (Eukaryotes > Animals > Mammals > Carnivora)
The steps and any description are KEGG's general ones. This genome's genes are matched to them by orthology.
Class: Human Diseases > Drug resistance: antineoplastic

Platinum-based drugs cisplatin, carboplatin and oxaliplatin are widely used in the therapy of solid malignancies, including testicular, ovarian, head and neck, colorectal, bladder and lung cancers. The mechanism of action of Platinum-based drugs involves covalent binding to purine DNA bases, which primarily leads to cellular apoptosis. Their clinical success is, however, limited due to severe side effects and intrinsic or acquired resistance to the treatment. Platinum resistance could arise from decreased drug influx, increased drug efflux, intracellular detoxification by glutathione, etc., decreased binding (e.g., due to high intracellular pH), increased DNA repair, decreased mismatch repair, defective apoptosis, and altered oncogene expression.

[Interactions and regulation (reference wiring, genes placed by orthology)]
121495863 [CDKN2A] inhibits MDM2.
MDM2 inhibits TP53.
TP53 induces expression of 121475736 [TNFRSF6], BAX, BAK1, PMAIP1 and BBC3 (this link is lost in the disease state).
FASLG activates 121475736 [TNFRSF6].
121475736 [TNFRSF6] activates FADD.
FADD activates CASP8.
CASP8 activates CASP3 and BID/121480314 [BID].
CASP8 activates ATM and TP53 by phosphorylation.
ATM activates TP53 by phosphorylation.
ERBB2 activates PIK3CA group (PIK3CA, PIK3CB, PIK3CD, PIK3R2, PIK3R1, 121481416 [PIK3R1_2_3]).
ERBB2 indirectly activates MAPK1/MAPK3.
PIK3CA group activates PDPK1.
PDPK1 activates AKT2 group (AKT2, AKT3, AKT1, 121482375 [AKT]).
AKT2 group activates CDKN1A by phosphorylation.
AKT2 group inhibits BAD and CASP9 by phosphorylation.
AKT2 group indirectly activates BIRC2/XIAP/121500437 [BIRC2_3].
BIRC2/XIAP/121500437 [BIRC2_3] inhibits CASP3 and CASP9.
CASP9 activates CASP3.
CDKN1A inhibits CASP3 and MAP3K5.
BAD inhibits BCL2L1 and BCL2.
BCL2 inhibits BAX and BAK1.
BCL2L1 inhibits BAX and BAK1.
MAPK1/MAPK3 inhibits BAD by phosphorylation.
121474881 [CYC] group (121474881 [CYC], 121480404 [CYC], 121482342 [CYC], 121488803 [CYC]) binds APAF1.
The complex of APAF1 + 121474881 [CYC] group activates CASP9.
PMAIP1 inhibits BCL2L1 and BCL2.
BBC3 inhibits BCL2L1 and BCL2.

[Genes]
MGST3 (121471963): microsomal glutathione S-transferase 3 [K00799; EC 2.5.1.18]
121475214: glutathione S-transferase theta-1 isoform X1 [K00799; EC 2.5.1.18]
GSTT2B (121475225): glutathione S-transferase theta-2B [K00799; EC 2.5.1.18]
121475779: glutathione S-transferase theta-1-like [K00799; EC 2.5.1.18]
121475780: glutathione S-transferase theta-4 [K00799; EC 2.5.1.18]
121475837: glutathione S-transferase theta-3-like [K00799; EC 2.5.1.18]
121479439: glutathione S-transferase A4-like [K00799; EC 2.5.1.18]
MGST1 (121479992): microsomal glutathione S-transferase 1 [K00799; EC 2.5.1.18]
GSTO1 (121480721): glutathione S-transferase omega-1 [K00799; EC 2.5.1.18]
121483854: glutathione S-transferase GST-6.0-like [K00799; EC 2.5.1.18]
121484199: glutathione S-transferase omega-2 [K00799; EC 2.5.1.18]
121488295: glutathione S-transferase Mu 1 [K00799; EC 2.5.1.18]
GSTM3 (121488379): glutathione S-transferase Mu 3 [K00799; EC 2.5.1.18]
121493085: glutathione S-transferase-like [K00799; EC 2.5.1.18]
121493092: glutathione S-transferase A4-like isoform X1 [K00799; EC 2.5.1.18]
121493106: glutathione S-transferase A3 [K00799; EC 2.5.1.18]
MGST2 (121493889): microsomal glutathione S-transferase 2 isoform X1 [K00799; EC 2.5.1.18]
GSTA4 (121495003): glutathione S-transferase A4 isoform X1 [K00799; EC 2.5.1.18]
121500598: glutathione S-transferase A4-like [K00799; EC 2.5.1.18]
PIK3CA (121477352): phosphatidylinositol 4,5-bisphosphate 3-kinase catalytic subunit alpha isoform [K00922; EC 2.7.1.153]
PIK3CB (121478805): phosphatidylinositol 4,5-bisphosphate 3-kinase catalytic subunit beta isoform [K00922; EC 2.7.1.153]
PIK3CD (121499678): phosphatidylinositol 4,5-bisphosphate 3-kinase catalytic subunit delta isoform isoform X1 [K00922; EC 2.7.1.153]
APAF1 (121481178): apoptotic protease-activating factor 1 isoform X1 [K02084]
BAD (121501608): bcl2-associated agonist of cell death [K02158]
BAX (121484229): apoptosis regulator BAX isoform X1 [K02159]
BCL2 (121481811): apoptosis regulator Bcl-2 isoform X1 [K02161]
CASP3 (121489913): caspase-3 isoform X1 [K02187; EC 3.4.22.56]
REV3L (121481262): DNA polymerase zeta catalytic subunit isoform X1 [K02350; EC 2.7.7.7]
FADD (121471748): FAS-associated death domain protein [K02373]
121481416: phosphoinositide-3-kinase regulatory subunit alpha/beta/delta [K02649]
PIK3R2 (121494738): phosphatidylinositol 3-kinase regulatory subunit beta [K02649]
PIK3R1 (121496480): phosphatidylinositol 3-kinase regulatory subunit alpha isoform X1 [K02649]
TOP2A (121472591): DNA topoisomerase 2-alpha [K03164; EC 5.6.2.2]
TOP2B (121478793): DNA topoisomerase 2-beta isoform X1 [K03164; EC 5.6.2.2]
POLH (121474510): DNA polymerase eta isoform X1 [K03509; EC 2.7.7.7]
MAPK1 (121475510): mitogen-activated protein kinase 1 [K04371; EC 2.7.11.24]
MAPK3 (121486545): mitogen-activated protein kinase 3 [K04371; EC 2.7.11.24]
FASLG (121498932): tumor necrosis factor ligand superfamily member 6 [K04389]
121475736: tumor necrosis factor receptor superfamily member 6-like [K04390]
CASP8 (121480703): caspase-8 [K04398; EC 3.4.22.61]
CASP9 (121498045): caspase-9 isoform X1 [K04399; EC 3.4.22.62]
MAP3K5 (121481859): mitogen-activated protein kinase kinase kinase 5 [K04426; EC 2.7.11.25]
TP53 (121499929): cellular tumor antigen p53 [K04451]
AKT2 (121482033): RAC-beta serine/threonine-protein kinase [K04456; EC 2.7.11.1]
121482375: LOW QUALITY PROTEIN: RAC-gamma serine/threonine-protein kinase-like [K04456; EC 2.7.11.1]
AKT3 (121488903): RAC-gamma serine/threonine-protein kinase isoform X1 [K04456; EC 2.7.11.1]
AKT1 (121493415): RAC-alpha serine/threonine-protein kinase [K04456; EC 2.7.11.1]
BCL2L1 (121478042): bcl-2-like protein 1 [K04570]
XIAP (121482906): E3 ubiquitin-protein ligase XIAP isoform X1 [K04725; EC 2.3.2.27]
121480314: BH3-interacting domain death agonist-like [K04726]
BID (121480402): BH3-interacting domain death agonist isoform X1 [K04726]
ATM (121500044): serine-protein kinase ATM [K04728; EC 2.7.11.1]
ERBB2 (121473120): receptor tyrosine-protein kinase erbB-2 isoform X1 [K05083; EC 2.7.10.1]
ABCC2 (121484215): ATP-binding cassette, subfamily C (CFTR/MRP), member 2 [K05666]
PDPK1 (121488142): 3-phosphoinositide-dependent protein kinase 1 isoform X1 [K06276; EC 2.7.11.1]
121495863: cyclin-dependent kinase inhibitor 2A-like isoform X1 [K06621]
CDKN1A (121473591): cyclin-dependent kinase inhibitor 1 [K06625]
MDM2 (121491185): E3 ubiquitin-protein ligase Mdm2 isoform X1 [K06643; EC 2.3.2.27]
MLH1 (121478870): DNA mismatch repair protein Mlh1 isoform X1 [K08734]
MSH2 (121492051): DNA mismatch repair protein Msh2 [K08735]
MSH3 (121489321): DNA mismatch repair protein Msh3 [K08736]
MSH6 (121490534): DNA mismatch repair protein Msh6 isoform X1 [K08737]
121474881: cytochrome c [K08738]
121480404: cytochrome c-like [K08738]
121482342: cytochrome c-like [K08738]
121488803: cytochrome c-like [K08738]
PMAIP1 (121481985): phorbol-12-myristate-13-acetate-induced protein 1 [K10131]
BBC3 (121485860): bcl-2-binding component 3 [K10132]
BRCA1 (121472899): breast cancer type 1 susceptibility protein isoform X1 [K10605; EC 2.3.2.27]
XPA (121495464): DNA-repair protein complementing XP-A cells [K10847]
ERCC1 (121485671): DNA excision repair protein ERCC-1 [K10849]
BAK1 (121497413): bcl-2 homologous antagonist/killer isoform X1 [K14021]
SLC31A1 (121495438): solute carrier family 31 (copper transporter), member 1 [K14686]
BIRC2 (121500037): baculoviral IAP repeat-containing protein 2 [K16060]
121500437: baculoviral IAP repeat-containing protein 3 [K16060]
ATP7B (121477148): copper-transporting ATPase 2 isoform X1 [K17686; EC 7.2.2.8]
ATP7A (121483149): copper-transporting ATPase 1 isoform X1 [K17686; EC 7.2.2.8]
121486951: LOW QUALITY PROTEIN: copper-transporting ATPase 2-like [K17686; EC 7.2.2.8]
121472289: glutathione S-transferase P-like [K23790; EC 2.5.1.18]
121474755: glutathione S-transferase P [K23790; EC 2.5.1.18]
121489250: glutathione S-transferase P-like [K23790; EC 2.5.1.18]
121492960: glutathione S-transferase P-like [K23790; EC 2.5.1.18]
121493582: glutathione S-transferase P-like [K23790; EC 2.5.1.18]
121497865: glutathione S-transferase P-like [K23790; EC 2.5.1.18]
121498757: glutathione S-transferase P-like [K23790; EC 2.5.1.18]
121501330: glutathione S-transferase P-like [K23790; EC 2.5.1.18]
